L-cysteine biosynthesis in Pedobacter petrophilus

Class: Amino-acid biosynthesis. Proteins placed by automatic annotation (unreviewed entries).

Sub-pathway: L-cysteine from L-serine
Step 2 of 2: cysteine synthase (EC 2.5.1.47). Genes: cysM (GJU39_11810, A0A7K0FYW1)
  O-acetyl-L-serine + hydrogen sulfide = L-cysteine + acetate [RHEA:14829]
